A KEGG organism pathway
Organism: Marmota marmota marmota (Alpine marmot) (Eukaryotes > Animals > Mammals > Rodents)
The steps and any description are KEGG's general ones. This genome's genes are matched to them by orthology.

Reaction sequence 1
1) Palmitoyl-CoA => 3-Dehydrosphinganine. Palmitoyl-CoA + L-Serine <=> 3-Dehydrosphinganine + CoA + CO2 (R01281, EC 2.3.1.50). Catalysed by serine palmitoyltransferase: Sptlc3 (107133858), 107146316, Sptlc2 (107149603), Sptlc1 (107157630).
2) 3-Dehydrosphinganine => Sphinganine. Sphinganine + NADP+ <=> 3-Dehydrosphinganine + NADPH + H+ (R02978, EC 1.1.1.102). Catalysed by 3-dehydrosphinganine reductase: Kdsr (107139297).
3) Sphinganine => Dihydroceramide. Acyl-CoA + Sphinganine <=> CoA + Dihydroceramide (R06517, EC 2.3.1.291, 2.3.1.297, 2.3.1.299). Catalysed by sphingoid base N-stearoyltransferase: Cers1 (107145363); sphingoid base N-palmitoyltransferase: Cers6 (107136644), Cers5 (107148621); very-long-chain ceramide synthase: Cers2 (107156828), Cers4 (107157369).
4) Dihydroceramide => N-Acylsphingosine. Dihydroceramide + 2 Ferrocytochrome b5 + Oxygen + 2 H+ <=> N-Acylsphingosine + 2 Ferricytochrome b5 + 2 H2O (R06519, EC 1.14.19.17). Catalysed by sphingolipid 4-desaturase/C4-monooxygenase: Degs1 (107140288), Degs2 (107144801).
5) N-Acylsphingosine => Sphingosine. N-Acylsphingosine + H2O <=> Fatty acid + Sphingosine (R01494, EC 3.5.1.23). Catalysed by alkaline ceramidase: Acer2 (107156497), Acer1 (107157323); acid ceramidase: Asah1 (107142632); neutral ceramidase: Asah2 (107153344).

Reaction sequence 2
1) N-Acylsphingosine => Glucosylceramide. UDP-glucose + N-Acylsphingosine <=> UDP + Glucosylceramide (R01497, EC 2.4.1.80). Catalysed by ceramide glucosyltransferase: Ugcg (107147701).
2) Glucosylceramide => Lactosylceramide. Glucosylceramide + UDP-alpha-D-galactose <=> Lactosylceramide + UDP (R03354, EC 2.4.1.274). Catalysed by beta-1,4-galactosyltransferase 6: B4galt6 (107139555); beta-1,4-galactosyltransferase 5: B4galt5 (107137077).

Reaction sequence 3
1) Sphingosine => Sphingosine 1-phosphate. Sphingosine + ATP <=> Sphingosine 1-phosphate + ADP (R01926, EC 2.7.1.91). Catalysed by sphingosine kinase: Sphk2 (107151284), Sphk1 (107157756).
2) Sphingosine 1-phosphate => Ethanolamine phosphate. Sphingosine 1-phosphate <=> Ethanolamine phosphate + Hexadecenal (R06516, EC 4.1.2.27). Catalysed by sphinganine-1-phosphate aldolase: Sgpl1 (107154810).

Reaction sequence 4
1) N-Acylsphingosine => Galactosylceramide. UDP-alpha-D-galactose + N-Acylsphingosine <=> UDP + Galactosylceramide (R01500, EC 2.4.1.47). Catalysed by ceramide galactosyltransferase: Ugt8 (107141407).
2) Galactosylceramide => Sulfatide. 3'-Phosphoadenylyl sulfate + Galactosylceramide <=> Adenosine 3',5'-bisphosphate + Sulfatide (R04017, EC 2.8.2.11). Catalysed by galactosylceramide sulfotransferase: Gal3st1 (107158491).
3) New starting compound: 1-Alkyl-2-acylglycerol => Galactosyl-1-alkyl-2-acylglycerol. 1-Alkyl-2-acylglycerol + UDP-alpha-D-galactose <=> Galactosyl-1-alkyl-2-acylglycerol + UDP (R10804, EC 2.4.1.47). Catalysed by ceramide galactosyltransferase: Ugt8.
4) Galactosyl-1-alkyl-2-acylglycerol => Seminolipid. 3'-Phosphoadenylyl sulfate + Galactosyl-1-alkyl-2-acylglycerol <=> Adenosine 3',5'-bisphosphate + Seminolipid (R10805, EC 2.8.2.11). Catalysed by galactosylceramide sulfotransferase: Gal3st1.

Further reactions
  Dihydroceramide => Sphinganine. Dihydroceramide + H2O <=> Fatty acid + Sphinganine (R06518, EC 3.5.1.23). Catalysed by dihydroceramidase: Acer3 (107135489); acid ceramidase: Asah1; neutral ceramidase: Asah2.
  Sphinganine => Sphinganine 1-phosphate. ATP + Sphinganine <=> ADP + Sphinganine 1-phosphate (R02976, EC 2.7.1.91). Catalysed by sphingosine kinase: Sphk2, Sphk1.
  Sphinganine 1-phosphate => Ethanolamine phosphate. Sphinganine 1-phosphate <=> Ethanolamine phosphate + Hexadecanal (R02464, EC 4.1.2.27). Catalysed by sphinganine-1-phosphate aldolase: Sgpl1.
  Sphinganine 1-phosphate => Sphinganine. Sphinganine 1-phosphate + H2O <=> Sphinganine + Orthophosphate (R06520, EC 3.1.3.4). Catalysed by phospholipid phosphatase: Plpp3 (107141723), Plpp1 (107151884), Plpp2 (107157386); sphingosine-1-phosphate phosphatase 1: Sgpp1 (107145970); sphingosine-1-phosphate phosphotase 2: Sgpp2 (107138739).
  Phytoceramide => Phytosphingosine. Phytoceramide + H2O <=> Fatty acid + Phytosphingosine (R06528, EC 3.5.1.23). Catalysed by acid ceramidase: Asah1; neutral ceramidase: Asah2.
  N-Acylsphingosine => Ceramide 1-phosphate. ATP + N-Acylsphingosine <=> ADP + Ceramide 1-phosphate (R01495, EC 2.7.1.138). Catalysed by ceramide kinase: Cerk (107155741).
  Ceramide 1-phosphate => N-Acylsphingosine. Ceramide 1-phosphate + H2O <=> N-Acylsphingosine + Orthophosphate (R06522, EC 3.1.3.4). Catalysed by phospholipid phosphatase: Plpp3, Plpp1, Plpp2; sphingosine-1-phosphate phosphatase 1: Sgpp1; sphingosine-1-phosphate phosphotase 2: Sgpp2.
  Galactosylceramide => N-Acylsphingosine. Galactosylceramide + H2O <=> D-Galactose + N-Acylsphingosine (R03617, EC 3.2.1.46). Catalysed by galactosylceramidase: Galc (107149758).
  Sphingomyelin => N-Acylsphingosine. Sphingomyelin + H2O <=> N-Acylsphingosine + Choline phosphate (R02541, EC 3.1.4.12). Catalysed by sphingomyelin phosphodiesterase: Smpd1 (107135598); sphingomyelin phosphodiesterase 2: Smpd2 (107154411); sphingomyelin phosphodiesterase 3: Smpd3 (107150957); sphingomyelin phosphodiesterase 4: Smpd4 (107154699); ectonucleotide pyrophosphatase/phosphodiesterase family member 7: Enpp7 (107157842).
  N-Acylsphingosine <=> Sphingomyelin. N-Acylsphingosine + Phosphatidylcholine <=> Sphingomyelin + 1,2-Diacyl-sn-glycerol (R08969, EC 2.7.8.27). Catalysed by sphingomyelin synthase / ceramide phosphoethanolamine synthase / phosphatidylethanolamine phospholipase C: Sgms2 (107141374), Sgms1 (107153343).
  N-Acylsphingosine => Ceramide phosphoethanolamine. Phosphatidylethanolamine + N-Acylsphingosine <=> Ceramide phosphoethanolamine + 1,2-Diacyl-sn-glycerol (R13541, EC 2.7.8.48). Catalysed by sphingomyelin synthase / ceramide phosphoethanolamine synthase / phosphatidylethanolamine phospholipase C: Sgms2, Sgms1; ceramide phosphoethanolamine synthase / phosphatidylethanolamine phospholipase C: Samd8 (107158146).
  Digalactosylceramide => Galactosylceramide. Digalactosylceramide + H2O <=> Galactosylceramide + D-Galactose (R04019, EC 3.2.1.22). Catalysed by alpha-galactosidase: Gla (107156258).
  Sulfatide => Galactosylceramide. Sulfatide + H2O <=> Galactosylceramide + Sulfate (R04856, EC 3.1.6.8). Catalysed by arylsulfatase A: Arsa (107160257).
  Digalactosylceramide => Digalactosylceramide sulfate. 3'-Phosphoadenylyl sulfate + Digalactosylceramide <=> Adenosine 3',5'-bisphosphate + Digalactosylceramide sulfate (R05105, EC 2.8.2.11). Catalysed by galactosylceramide sulfotransferase: Gal3st1.
  Sphingosine => N-Acylsphingosine. Acyl-CoA + Sphingosine <=> CoA + N-Acylsphingosine (R01496, EC 2.3.1.291, 2.3.1.297, 2.3.1.299). Catalysed by sphingoid base N-stearoyltransferase: Cers1; sphingoid base N-palmitoyltransferase: Cers6, Cers5; very-long-chain ceramide synthase: Cers2, Cers4.
  Sphingosine => Psychosine. UDP-alpha-D-galactose + Sphingosine <=> UDP + Psychosine (R01928, EC 2.4.1.47). Catalysed by ceramide galactosyltransferase: Ugt8.
  Psychosine => Sphingosine. Psychosine + H2O <=> D-Galactose + Sphingosine (R13179, EC 3.2.1.46). Catalysed by galactosylceramidase: Galc.
  Glucosylceramide => N-Acylsphingosine. Glucosylceramide + H2O <=> D-Glucose + N-Acylsphingosine (R01498, EC 3.2.1.45). Catalysed by glucosylceramidase: Gba1 (107156721); non-lysosomal glucosylceramidase: Gba2 (107147807).
  Lactosylceramide => Glucosylceramide. Lactosylceramide + H2O <=> Glucosylceramide + D-Galactose (R03355, EC 3.2.1.23). Catalysed by beta-galactosidase: Glb1 (107145523).
  Lactosylceramide => Lactosylceramide sulfate. 3'-Phosphoadenylyl sulfate + Lactosylceramide <=> Adenosine 3',5'-bisphosphate + Lactosylceramide sulfate (R12960, EC 2.8.2.11). Catalysed by galactosylceramide sulfotransferase: Gal3st1.
  Lactosylceramide sulfate => Lactosylceramide. Lactosylceramide sulfate + H2O <=> Lactosylceramide + Sulfate (R12961, EC 3.1.6.8). Catalysed by arylsulfatase A: Arsa.
  Lactosylceramide sulfate => Gangliotriaosylceramide-II3 sulfate. UDP-N-acetyl-D-galactosamine + Lactosylceramide sulfate <=> UDP + Gangliotriaosylceramide-II3 sulfate (R12962, EC 2.4.1.92). Catalysed by (N-Acetylneuraminyl)-galactosylglucosylceramide N-acetylgalactosaminyltransferase: B4galnt1 (107140121).
  Gangliotriaosylceramide-II3 sulfate => Lactosylceramide sulfate. Gangliotriaosylceramide-II3 sulfate + H2O <=> Lactosylceramide sulfate + N-Acetyl-D-galactosamine (R12963, EC 3.2.1.52). Catalysed by hexosaminidase: Hexa (107137966), Hexb (107152275).
  Sphingosine 1-phosphate => Sphingosine. Sphingosine 1-phosphate + H2O <=> Sphingosine + Orthophosphate (R06521, EC 3.1.3.4). Catalysed by phospholipid phosphatase: Plpp3, Plpp1, Plpp2; sphingosine-1-phosphate phosphatase 1: Sgpp1; sphingosine-1-phosphate phosphotase 2: Sgpp2.
  GM4 => Galactosylceramide. Galactosylceramide + N-Acetylneuraminate <=> GM4 + H2O (R04018, EC 3.2.1.18). Catalysed by sialidase-1: Neu1 (107143738); sialidase-2/3/4: Neu3 (107135514), Neu2 (107138804).
  Globoside => alpha-D-Galactosyl-(1->4)-beta-D-galactosyl-(1->4)-beta-D-glucosyl-(1<->1)-ceramide. alpha-D-Galactosyl-(1->4)-beta-D-galactosyl-(1->4)-beta-D-glucosyl-(1<->1)-ceramide + N-Acetyl-D-galactosamine <=> Globoside + H2O (R04184, EC 3.2.1.52). Catalysed by hexosaminidase: Hexa, Hexb.
  alpha-D-Galactosyl-(1->4)-beta-D-galactosyl-(1->4)-beta-D-glucosyl-(1<->1)-ceramide => Lactosylceramide. alpha-D-Galactosyl-(1->4)-beta-D-galactosyl-(1->4)-beta-D-glucosyl-(1<->1)-ceramide + H2O <=> D-Galactose + Lactosylceramide (R03618, EC 3.2.1.22). Catalysed by alpha-galactosidase: Gla.
  D-Galactosyl-N-acetyl-D-galactosaminyl-(N-acetylneuraminyl)-D-galactosyl-D-glucosylceramide => N-Acetyl-D-galactosaminyl-(N-acetylneuraminyl)-D-galactosyl-D-glucosylceramide. D-Galactosyl-N-acetyl-D-galactosaminyl-(N-acetylneuraminyl)-D-galactosyl-D-glucosylceramide + H2O <=> N-Acetyl-D-galactosaminyl-(N-acetylneuraminyl)-D-galactosyl-D-glucosylceramide + D-Galactose (R04633, EC 3.2.1.23). Catalysed by beta-galactosidase: Glb1.
  N-Acetyl-D-galactosaminyl-(N-acetylneuraminyl)-D-galactosyl-D-glucosylceramide => GM3. N-Acetyl-D-galactosaminyl-(N-acetylneuraminyl)-D-galactosyl-D-glucosylceramide + H2O <=> GM3 + N-Acetyl-D-galactosamine (R04586, EC 3.2.1.52). Catalysed by hexosaminidase: Hexa, Hexb.
  GM3 => Lactosylceramide. Lactosylceramide + N-Acetylneuraminate <=> GM3 + H2O (R03491, EC 3.2.1.18). Catalysed by sialidase-1: Neu1; sialidase-2/3/4: Neu3, Neu2.
  GA1 => GA2. GA1 + H2O <=> GA2 + D-Galactose (R05112, EC 3.2.1.23). Catalysed by beta-galactosidase: Glb1.
  GA2 => Lactosylceramide. GA2 + H2O <=> Lactosylceramide + N-Acetyl-D-galactosamine (R03492, EC 3.2.1.52). Catalysed by hexosaminidase: Hexa, Hexb.
  D-Glucosylsphingosine => Sphingosine. D-Glucosylsphingosine + H2O <=> D-Glucose + Sphingosine (R13178, EC 3.2.1.45). Catalysed by glucosylceramidase: Gba1; non-lysosomal glucosylceramidase: Gba2.

Other genes on the map
  Psapl1 (107139107): saposin [K12382]
  Psap (107154804): saposin [K12382]
  Gm2a (107148101): ganglioside GM2 activator [K12383]

This pathway is Sphingolipid metabolism - Marmota marmota marmota (Alpine marmot).
KEGG pathway mmma00600
Class: Metabolism > Lipid metabolism

Modules complete in this genome
  Lactosylceramide biosynthesis (M00066)
  Sphingosine biosynthesis (M00099)
  Sphingosine degradation (M00100)
  Sulfoglycolipids biosynthesis, ceramide/1-alkyl-2-acylglycerol => sulfatide/seminolipid (M00067)
  Ceramide biosynthesis (M00094)
